One subsystem of EMBL GEMs Sunxiuqinia elliptica CGMCC 1 9156, a genome-scale metabolic model of Sunxiuqinia elliptica CGMCC 1 9156: 5 reactions and 2 genes.
The model file names no subsystems; reactions are grouped by the subsystem or pathway that their identifiers have in BiGG, VMH, KEGG or MetaCyc, so a group may be only a fragment of its pathway.

- FADH2 + O2 + 4-Hydroxyphenylacetate -> FAD + H2O + 3-4-Dihydroxyphenylacetate in the cytosol. 4 hydroxyphenylacetate 3 monooxygenase FADH2 (EC 1.14.14.9), encoded by WP_093920146.1.
- O2 + 3-4-Dihydroxyphenylacetate -> H+ + 2-Hydroxy-5-carboxymethylmuconate-Semialdehyde in the cytosol. 3 4 dihydroxyphenylacetate 2 3 dioxygenase (EC 1.13.11.15), no gene assigned.
- H2O + NAD+ + 2-Hydroxy-5-carboxymethylmuconate-Semialdehyde -> 2 H+ + NADH + 5-Carboxymethyl-2-hydroxymuconate in the cytosol. 4 carboxy 2 hydroxymuconate 6 semialdehyde dehydrogenase (EC 1.2.1.60), no gene assigned.
- 5-Carboxymethyl-2-hydroxymuconate -> 5-Carboxy-2-oxohept-3-enedioate in the cytosol. 5 carboxymethyl 2 hydroxymuconate delta isomerase (EC 5.3.3.10), no gene assigned.
- H+ + 5-Carboxy-2-oxohept-3-enedioate -> CO2 + 2-Hydroxyhepta-2-4-dienedioate in the cytosol. 5 carboxy 2 oxohept 3 enedioate decarboxylation, encoded by WP_093920045.1.

Genes: WP_093920146.1, WP_093920045.1

Subsystem: 4 hydroxyphenylacetate catabolism